Dafachronic acid biosynthesis in Rotaria sordida

Class: Steroid hormone biosynthesis. Proteins placed by automatic annotation (unreviewed entries).

Member: cholesterol 7-desaturase (EC 1.14.19.21). Genes: JXQ802_LOCUS3273 (A0A813RJM4), JXQ802_LOCUS3339 (A0A813RMA2), JXQ802_LOCUS1703 (A0A813SY43), JXQ802_LOCUS23838 (A0A814VMG9)
  cholesterol + NADPH + O2 + H(+) = 7-dehydrocholesterol + NADP(+) + 2 H2O [RHEA:45024]
  cholesterol + NADH + O2 + H(+) = 7-dehydrocholesterol + NAD(+) + 2 H2O [RHEA:51644]
Member: cholesterol 7-desaturase (EC 1.14.19.21). Genes: JXQ802_LOCUS1760 (A0A813PBN6), JXQ802_LOCUS22451 (A0A814TYP4)
  cholesterol + NADH + O2 + H(+) = 7-dehydrocholesterol + NAD(+) + 2 H2O [RHEA:51644]
  cholesterol + NADPH + O2 + H(+) = 7-dehydrocholesterol + NADP(+) + 2 H2O [RHEA:45024]
